Organism: Mus musculus (translated from human by orthology)
Evidence: text mining, prediction, high-throughput screens or automatic expansion of pathway diagrams; not curated as such by hand

Text-mined or predicted regulation:
- [this gene product] ([this gene product]) induces transcription of [this gene product] [ExTRI; PMID 15574414, 20689807]
- Nfe2l2 (Nuclear factor erythroid 2-related factor 2) induces transcription of [this gene product] [ExTRI, HOCOMOCO, JASPAR, ReMap, DoRothEA confidence C; PMID 15574414, 20689807]
- Litaf (Lipopolysaccharide-induced tumor necrosis factor-alpha factor homolog) induces transcription of [this gene product] [ExTRI; PMID 16738329]
- Transcription factors without a cited paper, each regulates transcription of [this gene product]: Bach1 [HOCOMOCO, PAZAR, ReMap, DoRothEA confidence B]; Bach2 [HOCOMOCO, JASPAR, ReMap, DoRothEA confidence C]; Ctcf, E2f4, Egr1, Ets1, Fos, Hnf4a, Stat1, Vdr [PAZAR, DoRothEA confidence D]; Maff, Mafk, Usf1, Zbtb7a [ENCODE-proximal]; Mitf [HOCOMOCO, PAZAR, DoRothEA confidence C]; Nfe2l1, Srebf1, Znf318 [ReMap, DoRothEA confidence D]; Nrf1 [HOCOMOCO, ReMap, DoRothEA confidence C]

Target: Mafg
Identifier: O54790
Protein name: Transcription factor MafG